EMBL GEMs Bosea lupini LMG 26383 CCUG 61248 R 45681: Pyruvate metabolism
Organism: Bosea lupini LMG 26383 CCUG 61248 R 45681
10 reactions and 10 genes.
The model file names no subsystems; reactions are grouped by the subsystem or pathway that their identifiers have in BiGG, VMH, KEGG or MetaCyc, so a group may be only a fragment of its pathway.

reaction | equation | compartment | EC | gene rule | PMID
Acetyl-CoA synthetase | Acetate + ATP + Coenzyme A -> Acetyl-CoA + AMP + Diphosphate | cytosol | 6.2.1.1 | WP_091836325.1 or WP_091837077.1 | -
Acetaldehyde dehydrogenase (acetylating) | Acetaldehyde + Coenzyme A + Nicotinamide adenine dinucleotide <-> Acetyl-CoA + H+ + Nicotinamide adenine dinucleotide - reduced | cytosol | 1.2.1.10 | WP_091836067.1 | -
Acetaldehyde dehydrogenase | Acetyl-CoA + 2 H+ + 2 Nicotinamide adenine dinucleotide - reduced -> Coenzyme A + Ethanol + 2 Nicotinamide adenine dinucleotide | cytosol | - | WP_091836067.1 | -
Alcohol dehydrogenase (ethanol) | Ethanol + Nicotinamide adenine dinucleotide <-> Acetaldehyde + H+ + Nicotinamide adenine dinucleotide - reduced | cytosol | 1.1.1.71 | WP_091832263.1 or WP_091836067.1 or WP_091839044.1 or WP_091842130.1 | -
Alcohol dehydrogenase  reverse rxn  acetaldehyde   ethanol | Acetaldehyde + H+ + Nicotinamide adenine dinucleotide - reduced -> Ethanol + Nicotinamide adenine dinucleotide | cytosol | 1.1.1.71 | WP_091831370.1 or WP_091832263.1 or WP_091836067.1 | -
Aldose reductase (acetol) | Acetol + H+ + Nicotinamide adenine dinucleotide phosphate - reduced -> (S)-Propane-1,2-diol + Nicotinamide adenine dinucleotide phosphate | cytosol | - | - | -
D-Lactaldehyde NAD+ oxidoreductase (glutathione-formylating) | Reduced glutathione + D-Lactaldehyde + Nicotinamide adenine dinucleotide <-> H+ + (R)-S-Lactoylglutathione + Nicotinamide adenine dinucleotide - reduced | cytosol | - | WP_091833850.1 or WP_091839044.1 | -
D-lactate dehydrogenase | D-Lactate + Nicotinamide adenine dinucleotide <-> H+ + Nicotinamide adenine dinucleotide - reduced + Pyruvate | cytosol | 1.1.1.28 | - | -
Pyruvate decarboxylase | H+ + Pyruvate -> Acetaldehyde + CO2 | cytosol | 4.1.1.1 | WP_091831415.1 | -
Oxaloacetate decarboxylase | H+ + Oxaloacetate -> CO2 + Pyruvate | cytosol | 4.1.1.3 | WP_091832065.1 | -